A KEGG organism pathway
Organism: Orbus wheelerorum (Prokaryotes > Bacteria > other Gammaproteobacteria > Orbus)
The steps and any description are KEGG's general ones. This genome's genes are matched to them by orthology.

Genes
* htpG (RHO14_09535): (GenBank) molecular chaperone HtpG [K04079]
* RHO14_00470: tRNA-Met [K14230]
* RHO14_02445: tRNA-Met [K14230]
* RHO14_05890: tRNA-Ile [K14230]
* RHO14_10845: tRNA-Met [K14230]
* dnaK (RHO14_00685): (GenBank) molecular chaperone DnaK [K04043]
* groL (RHO14_01385): (GenBank) chaperonin GroEL [K04077; EC 5.6.1.7]

Name of this pathway: Integrated stress response (ISR) signaling pathway - Orbus wheelerorum
KEGG pathway owh04156
Class: Cellular Processes > Cell growth and death
